Lysine metabolism in Mycobacterium brumae
Subsystem of EMBL GEMs Mycobacterium brumae, a genome-scale metabolic model of Mycobacterium brumae. It holds 6 reactions and 5 genes.
The model file names no subsystems; reactions are grouped by the subsystem or pathway that their identifiers have in BiGG, VMH, KEGG or MetaCyc, so a group may be only a fragment of its pathway.

reaction | equation | compartment | EC | gene rule | PMID
LYSMO: Lysine oxygenase | L-Lysine + O2 => CO2 + H+ + H2O + 5-Aminopentanamide | cytosol | 1.13.12.2 | - | -
APENTAMAH | H2O + 5-Aminopentanamide => 5-Aminopentanoate + Ammonia | cytosol | 3.5.1.30 | WP_090589510.1 | -
APTNAT: 5-aminopentanoate:2-oxoglutarate aminotransferase | 2-Oxoglutarate + 5-Aminopentanoate <=> L-Glutamate + 5-Oxopentanoate | cytosol | 2.6.1.48 | - | -
OXPTNDH: Glutarate-semialdehyde:NAD+ oxidoreductase | H2O + Nicotinamide adenine dinucleotide + 5-Oxopentanoate => 2 H+ + Nicotinamide adenine dinucleotide - reduced + Glutarate | cytosol | 1.2.1.20 | WP_005138711.1 or WP_090588661.1 or WP_090589123.1 | -
GLCOAS: Glutaryl-CoA synthetase | ATP + Coenzyme A + Glutarate => ADP + Phosphate + Glutaryl-CoA | cytosol | 6.2.1.6 | - | -
GLUTCOADHc: Glutaryl-CoA dehydrogenase (citosol) | Flavin adenine dinucleotide oxidized + H+ + Glutaryl-CoA => Crotonoyl-CoA + CO2 + Flavin adenine dinucleotide reduced | cytosol | 1.3.99.7 | WP_090587137.1 | -

Genes: WP_090589510.1, WP_090587137.1, WP_005138711.1, WP_090588661.1, WP_090589123.1